Ubiquinone biosynthesis in Rickettsia rickettsii str. Iowa

Class: Cofactor biosynthesis. Proteins placed by automatic annotation (unreviewed entries).

Member: 4-hydroxybenzoate polyprenyltransferase (EC 2.5.1.39). Genes: ubiA (RrIowa_1250, B0BUV0)
  all-trans-octaprenyl diphosphate + 4-hydroxybenzoate = 4-hydroxy-3-(all-trans-octaprenyl)benzoate + diphosphate [RHEA:27782]
Member: 3-demethylubiquinol 3-O-methyltransferase (EC 2.1.1.64); 2-polyprenyl-6-hydroxyphenol methylase (EC 2.1.1.222). Genes: ubiG (RrIowa_1140, B0BUL6)
  a 3-demethylubiquinol + S-adenosyl-L-methionine = a ubiquinol + S-adenosyl-L-homocysteine + H(+) [RHEA:44380]
  a 3-(all-trans-polyprenyl)benzene-1,2-diol + S-adenosyl-L-methionine = a 2-methoxy-6-(all-trans-polyprenyl)phenol + S-adenosyl-L-homocysteine + H(+) [RHEA:31411]
Other members. Genes: ubiB (RrIowa_1233, B0BUT7), RrIowa_1008 (B0BY88)
